Organism: Oryza brachyantha

Inferred computationally, by protein orthology, from the curated rice pathway; names of forms and residue numbers follow that pathway's proteins.

Steps:

Step 1: Arginine decarboxylase
L-Arg => CO2 + AGM
Takes place in: cytosol
Catalysed by: arginine decarboxylase, arginine decarboxylase activity (EC 4.1.1.19)
Where:
  L-Arg = L-argininium(1+)
  AGM = agmatinium(2+)
  arginine decarboxylase = any of OB06G11890, LOC102700677
Leads on, in another pathway, to: Agmatine deiminase

Participating genes (2): LOC102700677, OB06G11890

Name of the pathway: Putrescine biosynthesis I
Plant Reactome R-OBR-1119447; GO: obsolete putrescine biosynthetic process from arginine (GO:0033388)

Parent pathway: Amine and polyamine biosynthesis